Clusters of the STRING functional association network
Organism: Papaver somniferum
Each line gives the genes, then the name.

C5167_038405, C5167_037798, C5167_038249, C5167_038717, C5167_039757, C5167_018224, C5167_020437, C5167_020213, C5167_013194, C5167_012994, C5167_014511, C5167_015560, C5167_015106, C5167_015615, C5167_005361, C5167_004510, C5167_007037, C5167_021976, C5167_006656, C5167_006740, C5167_023199, C5167_022034, C5167_022292, C5167_023386, C5167_008623, C5167_008809, C5167_010353, C5167_009291, C5167_031598, C5167_010819, C5167_011113, C5167_031690, C5167_031689, C5167_033612, C5167_032859, C5167_034401, C5167_034600, C5167_048960, C5167_049261, C5167_050510, C5167_049677, C5167_050687, C5167_000119, C5167_001080, C5167_000374, C5167_001692, C5167_000498, C5167_002544, C5167_044409, C5167_045859, C5167_044647 -> Mixed, incl. Oligosaccharyltransferase complex, and Post-translational protein targeting to membrane, translocation
C5167_036473, C5167_017514, C5167_016996, C5167_013880, C5167_024222, C5167_011665, C5167_032063, C5167_033993, C5167_001440, C5167_046703, C5167_047401 -> GARP complex, and EARP and GARP complex-interacting protein 1
C5167_036473, C5167_016996, C5167_032063, C5167_033993, C5167_001440 -> EARP complex, and Vps53, N-terminal
C5167_038405, C5167_037798, C5167_038717, C5167_039757, C5167_018224, C5167_020213, C5167_013194, C5167_015560, C5167_015106, C5167_015615, C5167_004510, C5167_007037, C5167_021976, C5167_006656, C5167_006740, C5167_022034, C5167_022292, C5167_023386, C5167_008623, C5167_008809, C5167_010353, C5167_009291, C5167_031598, C5167_011113, C5167_031690, C5167_031689, C5167_033612, C5167_032859, C5167_034401, C5167_034600, C5167_049261, C5167_050510, C5167_049677, C5167_050687, C5167_000119, C5167_001080, C5167_001692, C5167_000498, C5167_044409, C5167_045859, C5167_044647 -> Oligosaccharyltransferase complex, and Post-translational protein targeting to membrane, translocation
C5167_037798, C5167_038717, C5167_039757, C5167_018224, C5167_020213, C5167_015560, C5167_015106, C5167_015615, C5167_006740, C5167_022034, C5167_022292, C5167_008809, C5167_010353, C5167_009291, C5167_031598, C5167_011113, C5167_033612, C5167_034401, C5167_034600, C5167_050510, C5167_049677, C5167_050687, C5167_000119, C5167_001080, C5167_044647 -> Oligosaccharyltransferase complex, and Oligosaccharyl transferase activity
C5167_015448, C5167_008247, C5167_032447, C5167_034076, C5167_048421, C5167_042403, C5167_045948 -> Guanyl-nucleotide exchange factor complex, and ARF-like small GTPases
C5167_036533, C5167_037651, C5167_036782, C5167_037665, C5167_038341, C5167_038195, C5167_040412, C5167_039771, C5167_040408, C5167_041097, C5167_016930, C5167_017368, C5167_019280, C5167_018978, C5167_018800, C5167_020515, C5167_013788, C5167_014589, C5167_015559, C5167_005273, C5167_006485, C5167_023555, C5167_023536, C5167_025259, C5167_025268, C5167_008613, C5167_008594, C5167_010210, C5167_010209, C5167_031735, C5167_010725, C5167_032439, C5167_032702, C5167_032649, C5167_034422, C5167_035673, C5167_035496, C5167_035110, C5167_035223, C5167_035396, C5167_035420, C5167_048995, C5167_035495, C5167_049803, C5167_049448, C5167_049656, C5167_049495, C5167_050799, C5167_001976, C5167_003870, C5167_001358, C5167_002925, C5167_003228, C5167_043163, C5167_044456, C5167_046760, C5167_046145, C5167_046181, C5167_046693 -> COPI vesicle coat, and Sec7 domain
C5167_036533, C5167_037651, C5167_036782, C5167_037665, C5167_038341, C5167_038195, C5167_040412, C5167_039771, C5167_040408, C5167_041097, C5167_017368, C5167_019280, C5167_018978, C5167_018800, C5167_020515, C5167_014589, C5167_015559, C5167_005273, C5167_006485, C5167_023555, C5167_023536, C5167_025259, C5167_025268, C5167_008613, C5167_008594, C5167_010210, C5167_010209, C5167_031735, C5167_010725, C5167_032439, C5167_032702, C5167_032649, C5167_034422, C5167_035673, C5167_035496, C5167_035110, C5167_035223, C5167_035396, C5167_035420, C5167_048995, C5167_035495, C5167_049803, C5167_049448, C5167_049656, C5167_050799, C5167_001976, C5167_003870, C5167_001358, C5167_002925, C5167_043163, C5167_044456, C5167_046145, C5167_046181, C5167_046693 -> COPI vesicle coat, and ArfGAP domain superfamily
C5167_036533, C5167_037651, C5167_036782, C5167_037665, C5167_038341, C5167_038195, C5167_039771, C5167_040408, C5167_041097, C5167_017368, C5167_019280, C5167_018978, C5167_018800, C5167_020515, C5167_014589, C5167_015559, C5167_005273, C5167_023555, C5167_023536, C5167_025268, C5167_008613, C5167_008594, C5167_010210, C5167_010209, C5167_031735, C5167_010725, C5167_032439, C5167_034422, C5167_035673, C5167_035496, C5167_035110, C5167_035223, C5167_035396, C5167_035420, C5167_048995, C5167_035495, C5167_049803, C5167_049656, C5167_050799, C5167_001976, C5167_003870, C5167_001358, C5167_002925, C5167_043163, C5167_044456, C5167_046145, C5167_046181, C5167_046693 -> COPI vesicle coat, and COPI-coated vesicle budding
C5167_036533, C5167_037651, C5167_036782, C5167_037665, C5167_038341, C5167_038195, C5167_039771, C5167_040408, C5167_041097, C5167_017368, C5167_019280, C5167_018800, C5167_020515, C5167_014589, C5167_015559, C5167_005273, C5167_023536, C5167_025268, C5167_008594, C5167_010210, C5167_010209, C5167_031735, C5167_010725, C5167_032439, C5167_034422, C5167_035673, C5167_035496, C5167_035110, C5167_035223, C5167_035396, C5167_035420, C5167_048995, C5167_035495, C5167_049803, C5167_049656, C5167_050799, C5167_001976, C5167_003870, C5167_001358, C5167_002925, C5167_043163, C5167_044456, C5167_046693 -> COPI vesicle coat, and COPI-coated vesicle budding
C5167_038717, C5167_039757, C5167_020213, C5167_015560, C5167_015106, C5167_015615, C5167_008809, C5167_009291, C5167_011113, C5167_033612, C5167_034401, C5167_034600, C5167_050510, C5167_049677, C5167_050687, C5167_000119, C5167_001080, C5167_044647 -> Oligosaccharyltransferase complex, and Oligosaccharyl transferase activity
C5167_036533, C5167_037651, C5167_037665, C5167_038341, C5167_038195, C5167_039771, C5167_040408, C5167_041097, C5167_019280, C5167_018800, C5167_020515, C5167_014589, C5167_015559, C5167_005273, C5167_023536, C5167_025268, C5167_008594, C5167_010210, C5167_010209, C5167_031735, C5167_010725, C5167_032439, C5167_034422, C5167_035496, C5167_035110, C5167_035223, C5167_035396, C5167_035420, C5167_048995, C5167_035495, C5167_049803, C5167_050799, C5167_001976, C5167_003870, C5167_001358, C5167_043163, C5167_044456, C5167_046693 -> COPI vesicle coat
C5167_036533, C5167_037651, C5167_037665, C5167_038341, C5167_038195, C5167_039771, C5167_040408, C5167_019280, C5167_020515, C5167_014589, C5167_015559, C5167_005273, C5167_023536, C5167_025268, C5167_008594, C5167_010210, C5167_010209, C5167_031735, C5167_010725, C5167_034422, C5167_035496, C5167_035110, C5167_035223, C5167_035396, C5167_035420, C5167_048995, C5167_049803, C5167_050799, C5167_001358, C5167_043163, C5167_044456, C5167_046693 -> COPI vesicle coat
C5167_037651, C5167_037665, C5167_038195, C5167_039771, C5167_040408, C5167_019280, C5167_020515, C5167_014589, C5167_015559, C5167_005273, C5167_023536, C5167_008594, C5167_031735, C5167_010725, C5167_035496, C5167_035110, C5167_035223, C5167_035396, C5167_035420, C5167_048995, C5167_050799, C5167_043163, C5167_044456, C5167_046693 -> COPI vesicle coat
C5167_037665, C5167_038195, C5167_039771, C5167_040408, C5167_020515, C5167_014589, C5167_015559, C5167_005273, C5167_008594, C5167_031735, C5167_010725, C5167_035110, C5167_035223, C5167_035420, C5167_048995, C5167_050799, C5167_043163, C5167_044456, C5167_046693 -> COPI vesicle coat
C5167_037665, C5167_038195, C5167_039771, C5167_040408, C5167_020515, C5167_015559, C5167_005273, C5167_008594, C5167_031735, C5167_010725, C5167_035223, C5167_035420, C5167_048995, C5167_046693 -> COPI vesicle coat
C5167_037665, C5167_038195, C5167_039771, C5167_031735, C5167_048995 -> Mixed, incl. Coatomer gamma subunit, and Coatomer epsilon subunit
C5167_038717, C5167_039757, C5167_015560, C5167_015106, C5167_008809, C5167_009291, C5167_011113, C5167_033612, C5167_034600, C5167_049677, C5167_050687, C5167_000119, C5167_001080 -> Oligosaccharyltransferase complex, and Oligosaccharyl transferase activity
C5167_040408, C5167_020515, C5167_005273, C5167_008594, C5167_010725 -> Mixed, incl. Coatomer gamma subunit, and Coatomer epsilon subunit
C5167_014589, C5167_035110, C5167_050799, C5167_043163, C5167_044456 -> Coatomer WD associated region , and Coatomer subunit zeta
C5167_037651, C5167_019280, C5167_023536, C5167_035496, C5167_035396 -> Mixed, incl. Cytochrome cd1-nitrite reductase-like, haem d1 domain superfamily, and Coatomer subunit zeta
C5167_039757, C5167_009291, C5167_011113, C5167_033612, C5167_034600 -> Ribophorin I, and DAD/Ost2
C5167_040131, C5167_040120, C5167_017074, C5167_017443, C5167_019423, C5167_020343, C5167_012333, C5167_013078, C5167_015200, C5167_015100, C5167_005485, C5167_005059, C5167_005880, C5167_006994, C5167_022116, C5167_024464, C5167_023855, C5167_023854, C5167_025611, C5167_009926, C5167_031927, C5167_032311, C5167_031675, C5167_032664, C5167_032234, C5167_034062, C5167_033768, C5167_048486, C5167_049877, C5167_049461, C5167_049930, C5167_000329, C5167_001743, C5167_001203, C5167_001623, C5167_002256, C5167_002257, C5167_002368, C5167_042822, C5167_043655, C5167_044388, C5167_045764, C5167_046856 -> COPII vesicle coat, and Guanine nucleotide-exchange factor Sec12-like
C5167_040131, C5167_040120, C5167_017074, C5167_017443, C5167_020343, C5167_012333, C5167_013078, C5167_015200, C5167_015100, C5167_005485, C5167_006994, C5167_022116, C5167_024464, C5167_023855, C5167_023854, C5167_009926, C5167_031927, C5167_032311, C5167_031675, C5167_032664, C5167_032234, C5167_034062, C5167_033768, C5167_048486, C5167_049877, C5167_049461, C5167_000329, C5167_001743, C5167_001203, C5167_001623, C5167_002256, C5167_002257, C5167_002368, C5167_042822, C5167_043655, C5167_044388, C5167_045764, C5167_046856 -> COPII vesicle coat, and Guanine nucleotide-exchange factor Sec12-like
C5167_040131, C5167_040120, C5167_017074, C5167_017443, C5167_012333, C5167_015200, C5167_005485, C5167_006994, C5167_022116, C5167_024464, C5167_023855, C5167_023854, C5167_009926, C5167_031927, C5167_032311, C5167_031675, C5167_032664, C5167_032234, C5167_034062, C5167_048486, C5167_049877, C5167_049461, C5167_000329, C5167_001743, C5167_001203, C5167_002257, C5167_002368, C5167_042822, C5167_043655, C5167_044388, C5167_045764, C5167_046856 -> COPII vesicle coat, and Guanine nucleotide-exchange factor Sec12-like
C5167_040131, C5167_040120, C5167_017443, C5167_012333, C5167_015200, C5167_005485, C5167_006994, C5167_022116, C5167_024464, C5167_023855, C5167_023854, C5167_009926, C5167_031927, C5167_032311, C5167_032664, C5167_034062, C5167_048486, C5167_049877, C5167_049461, C5167_000329, C5167_001743, C5167_042822, C5167_043655, C5167_044388, C5167_045764, C5167_046856 -> COPII vesicle coat, and COPII vesicle coating
C5167_040131, C5167_040120, C5167_017443, C5167_015200, C5167_006994, C5167_022116, C5167_023855, C5167_031927, C5167_032311, C5167_032664, C5167_034062, C5167_048486, C5167_049877, C5167_049461, C5167_000329, C5167_001743, C5167_042822, C5167_043655, C5167_044388, C5167_045764, C5167_046856 -> COPII-coated vesicle budding
C5167_040131, C5167_040120, C5167_017443, C5167_006994, C5167_022116, C5167_023855, C5167_032311, C5167_032664, C5167_034062, C5167_049877, C5167_000329, C5167_001743, C5167_042822, C5167_043655, C5167_045764 -> COPII-coated vesicle budding
C5167_040131, C5167_006994, C5167_023855, C5167_032311, C5167_001743 -> Sec24-like, trunk domain, and COPII vesicle coating
C5167_040120, C5167_022116, C5167_034062, C5167_049877, C5167_045764 -> Sec24-like, trunk domain, and COPII vesicle coating
C5167_038717, C5167_015560, C5167_015106, C5167_049677, C5167_050687 -> Oligosaccharyltransferase complex, and Oligosaccharyl transferase activity
C5167_038280, C5167_037717, C5167_037914, C5167_039396, C5167_041118, C5167_017127, C5167_018311, C5167_017696, C5167_018312, C5167_020120, C5167_012786, C5167_012392, C5167_013176, C5167_013419, C5167_014813, C5167_015591, C5167_023648, C5167_008671, C5167_009081, C5167_009398, C5167_010454, C5167_009278, C5167_010283, C5167_032341, C5167_033272, C5167_033452, C5167_032343, C5167_032934, C5167_034458, C5167_049216, C5167_048861, C5167_049944, C5167_049945, C5167_000836, C5167_002411, C5167_002228, C5167_003695, C5167_045329, C5167_045586 -> TRAPP complex, and GTP-dependent protein binding
C5167_038280, C5167_037717, C5167_037914, C5167_039396, C5167_041118, C5167_017127, C5167_018311, C5167_017696, C5167_018312, C5167_020120, C5167_012786, C5167_012392, C5167_013176, C5167_013419, C5167_014813, C5167_015591, C5167_023648, C5167_008671, C5167_009081, C5167_009398, C5167_010454, C5167_009278, C5167_010283, C5167_033452, C5167_032343, C5167_032934, C5167_034458, C5167_049216, C5167_049944, C5167_000836, C5167_002411, C5167_002228, C5167_045329, C5167_045586 -> TRAPP complex, and TRAPP II complex, Trs120
C5167_038280, C5167_037717, C5167_037914, C5167_039396, C5167_041118, C5167_017127, C5167_017696, C5167_020120, C5167_012786, C5167_012392, C5167_013176, C5167_014813, C5167_015591, C5167_023648, C5167_008671, C5167_009081, C5167_009398, C5167_010454, C5167_009278, C5167_010283, C5167_033452, C5167_032934, C5167_034458, C5167_049216, C5167_000836, C5167_002411, C5167_002228, C5167_045329, C5167_045586 -> TRAPP complex
C5167_038280, C5167_037717, C5167_037914, C5167_039396, C5167_017127, C5167_017696, C5167_012786, C5167_013176, C5167_014813, C5167_015591, C5167_023648, C5167_008671, C5167_009081, C5167_009398, C5167_010454, C5167_009278, C5167_010283, C5167_032934, C5167_034458, C5167_000836, C5167_002411, C5167_002228, C5167_045329, C5167_045586 -> TRAPP complex
C5167_038280, C5167_037717, C5167_037914, C5167_039396, C5167_017127, C5167_012786, C5167_013176, C5167_014813, C5167_034458, C5167_000836, C5167_002411, C5167_045329, C5167_045586 -> TRAPP complex
C5167_037717, C5167_037914, C5167_039396, C5167_017127, C5167_012786 -> TRAPPII protein complex, and Sybindin-like family
C5167_017696, C5167_015591, C5167_023648, C5167_008671, C5167_009081, C5167_010454, C5167_009278, C5167_010283, C5167_032934, C5167_002228 -> TRAPP complex
C5167_023648, C5167_008671, C5167_009081, C5167_010454, C5167_010283 -> Trafficking protein particle complex subunit 2, and TRAPPI protein complex
C5167_037333, C5167_036671, C5167_037137, C5167_039523, C5167_038274, C5167_016896, C5167_017672, C5167_017455, C5167_017504, C5167_017671, C5167_019299, C5167_019415, C5167_019416, C5167_011933, C5167_012087, C5167_011934, C5167_013799, C5167_014023, C5167_015532, C5167_004507, C5167_005800, C5167_005001, C5167_007205, C5167_006971, C5167_006389, C5167_006916, C5167_021730, C5167_022007, C5167_007206, C5167_022744, C5167_025494, C5167_024980, C5167_008365, C5167_009363, C5167_010003, C5167_011448, C5167_010789, C5167_032862, C5167_033652, C5167_034379, C5167_034134, C5167_050170, C5167_049200, C5167_050739, C5167_001535, C5167_050683, C5167_000257, C5167_001468, C5167_000258, C5167_002732, C5167_003900, C5167_003027, C5167_043329, C5167_042863, C5167_043303, C5167_044899, C5167_044901, C5167_046010, C5167_046921, C5167_046794 -> Exocyst, and Exocytic process
